One subsystem of EMBL GEMs Dietzia alimentaria 72, a genome-scale metabolic model of Dietzia alimentaria 72: 6 reactions and 8 genes.
The model file names no subsystems; reactions are grouped by the subsystem or pathway that their identifiers have in BiGG, VMH, KEGG or MetaCyc, so a group may be only a fragment of its pathway.

1. Alanine racemase, EC 5.1.1.1
   L-Alanine ⇌ D-Alanine  (cytosol)
   Genes: WP_081477194.1

2. L-alanine transaminase, EC 2.6.1.2
   2-Oxoglutarate + L-Alanine ⇌ L-Glutamate + Pyruvate  (cytosol)
   Genes: WP_010541405.1 or WP_010542228.1

3. Aspartate transaminase, EC 2.6.1.1
   2-Oxoglutarate + L-Aspartate ⇌ L-Glutamate + Oxaloacetate  (cytosol)
   Genes: WP_010540316.1 or WP_029457921.1

4. L-asparaginase, EC 3.5.1.38
   L-Asparagine + H2O → L-Aspartate + Ammonium  (cytosol)
   Genes: WP_029457812.1

5. Asparagine synthase (glutamine-hydrolysing), EC 6.3.5.4
   L-Aspartate + ATP + L-Glutamine + H2O → AMP + L-Asparagine + L-Glutamate + H+ + Diphosphate  (cytosol)
   Genes: WP_010540551.1

6. L-aspartase, EC 4.3.1.1
   L-Aspartate → Fumarate + Ammonium  (cytosol)
   Genes: WP_010542444.1

Subsystem: Alanine and Aspartate Metabolism